Glycerophospholipid metabolism in unclassified Ruminococcaceae (metagenomic species pangenome msp_0444)
Subsystem of Gut microbiome atlas model msp_0444, a genome-scale metabolic model of unclassified Ruminococcaceae (metagenomic species pangenome msp_0444). It holds 11 reactions.
The model file names no subsystems; reactions are grouped by the subsystem or pathway that their identifiers have in BiGG, VMH, KEGG or MetaCyc, so a group may be only a fragment of its pathway.

1. sn-Glycerol-3-phosphate:NAD+ 2-oxidoreductase (rxn00611), EC 1.1.1.8, 1.1.1.94, 1.1.1.261
   NADH + H+ + Glycerone-phosphate => NAD + Glycerol-3-phosphate  (cytosol)

2. CTP:sn-glycerol-3-phosphate cytidylyltransferase (rxn00621), EC 2.7.7.39
   CTP + Glycerol-3-phosphate <=> PPi + CDPglycerol  (cytosol)

3. CDPdiacylglycerol:sn-glycerol-3-phosphate 3-phosphatidyltransferase (rxn06045), EC 2.7.8.5
   Glycerol-3-phosphate + CDP-diacylglycerol => CMP + Phosphatidylglycerophosphate  (cytosol)

4. sn-Glycero-3-phosphocholine glycerophosphohydrolase (rxn00758), EC 3.1.4.2, 3.1.4.46
   H2O + Glycerophosphocholine => Glycerol-3-phosphate + Choline  (cytosol)

5. sn-Glycero-3-phosphoethanolamine glycerophosphohydrolase (rxn01073), EC 3.1.4.2, 3.1.4.46
   H2O + Glycerophosphoethanolamine => Glycerol-3-phosphate + Aminoethanol  (cytosol)

6. CTP:choline-phosphate cytidylyltransferase (rxn01380), EC 2.7.7.15
   CTP + Phosphocholine <=> PPi + CDPcholine  (cytosol)

7. CTP:phosphatidate cytidyltransferase (rxn06043), EC 2.7.7.41
   CTP + 1,2-diacyl-sn-glycerol 3-phosphate <=> PPi + CDP-diacylglycerol  (cytosol)

8. cardiolipin synthase (rxn07267), EC 2.7.8.-
   2 Phosphatidylglycerol <=> Glycerol + Cardiolipin  (cytosol)

9. S-Adenosyl-L-methionine:phosphatidyl-N-methylethanolamine (rxn05970), EC 2.1.1.71
   S-Adenosyl-homocysteine + H+ + Lecithin => S-Adenosyl-L-methionine + Phosphatidyl-N-dimethylethanolamine  (cytosol)

10. S-Adenosyl-L-methionine:phosphatidylethanolamine N-methyltransferase (rxn06091), EC 2.1.1.17
   S-Adenosyl-L-methionine + Phosphatidylethanolamine => S-Adenosyl-homocysteine + H+ + Phosphatidyl-N-methylethanolamine  (cytosol)

11. S-Adenosyl-L-methionine:phosphatidyl-N-methylethanolamine (rxn06376), EC 2.1.1.71
   S-Adenosyl-L-methionine + Phosphatidyl-N-methylethanolamine <=> S-Adenosyl-homocysteine + Phosphatidyl-N-dimethylethanolamine  (cytosol)